One subsystem of Path2Models BMID000000141470, a genome-scale metabolic model of Gibberella zeae (strain PH-1 / ATCC MYA-4620 / FGSC 9075 / NRRL 31084): 14 reactions and 12 genes.
The model assigns no subsystems; reactions are grouped by the KEGG pathway of their KEGG reaction, so a group may be only a fragment of its pathway. Arrows are two-way because the pipeline did not curate directions.

- H2O + N(tele)-methylhistaminium + dioxygen <=> NH4(+) + hydrogen peroxide + 1-methylimidazole-4-acetaldehyde in the intracellular. N-Methylhistamine:oxygen oxidoreductase (deaminating) (copper-containing) (EC 1.4.3.4), encoded by FG05272_1.
- H2O + 1-methylimidazole-4-acetaldehyde + NAD(+) <=> H(+) + H(+) + NADH(2-) + 3-Methylimidazoleacetic acid in the intracellular. 3-Methylimidazole acetaldehyde:NAD+ oxidoreductase (EC 1.2.1.5), encoded by FG02273_1.
- 2 H(+) + NADH(2-) + imidazole-4-acetate <=> imidazole-4-acetaldehyde + H2O + NAD(+) in the intracellular. Imidazole acetaldehyde:NAD+ oxidoreductase (EC 1.2.1.3), encoded by FG00979_1 or FG01759_1.
- H2O + L-histidinal + NAD(+) <=> 2 H(+) + NADH(2-) + L-histidine zwitterion in the intracellular. L-histidinal:NAD+ oxidoreductase (EC 1.1.1.23), encoded by FG00865_1.
- H(+) + L-histidine zwitterion <=> CO(2) + histaminium in the intracellular. L-histidine carboxy-lyase (histamine-forming) (EC 4.1.1.22, 4.1.1.28), encoded by FG05295_1.
- H(+) + S-adenosyl-L-homocysteine + N(pros)-methyl-L-histidine <=> L-histidine zwitterion + S-adenosyl-L-methionine in the intracellular. S-adenosyl-L-methionine:L-histidine N-methyltransferase (EC 2.1.1.-), encoded by FG00501_1.
- H(+) + NADH(2-) + L-histidinal <=> L-histidinol(1+) + NAD(+) in the intracellular. L-Histidinol:NAD+ oxidoreductase (EC 1.1.1.23), encoded by FG00865_1.
- L-histidinol(1+) + phosphate <=> L-histidinol phosphate(1-) + H2O in the intracellular. L-Histidinol-phosphate phosphohydrolase (EC 3.1.3.15), encoded by FG05635_1.
- 3-(imidazol-4-yl)-2-oxopropyl phosphate(2-) + L-glutamate <=> L-histidinol phosphate(1-) + 2-oxoglutarate in the intracellular. 5-Amino-2-oxopentanoate:2-oxoglutarate aminotransferase (EC 2.6.1.9), encoded by FG09647_1.
- 3-(imidazol-4-yl)-2-oxopropyl phosphate(2-) + H2O <=> D-erythro-1-(imidazol-4-yl)glycerol 3-phosphate(2-) in the intracellular. D-erythro-1-(Imidazol-4-yl)glycerol 3-phosphate hydro-lyase (EC 4.2.1.19), encoded by FG06093_1.
- H(+) + D-erythro-1-(imidazol-4-yl)glycerol 3-phosphate(2-) + 5-amino-1-(5-phospho-D-ribosyl)imidazole-4-carboxamide(2-) + L-glutamate <=> 5-[(5-phospho-1-deoxy-D-ribulos-1-ylimino)methylamino]-1-(5-phospho-D-ribosyl)imidazole-4-carboxamide + L-glutamine zwitterion in the intracellular. R04558 (EC 2.4.2.-, 4.1.3.-), encoded by FG09984_1.
- 1-(5-phospho-D-ribosyl)-5-[(5-phospho-D-ribosylamino)methylideneamino]imidazole-4-carboxamide(4-) <=> 5-[(5-phospho-1-deoxy-D-ribulos-1-ylimino)methylamino]-1-(5-phospho-D-ribosyl)imidazole-4-carboxamide in the intracellular. N-(5'-Phospho-D-ribosylformimino)-5-amino-1- (5''-phospho-D-ribosyl)-4-imidazolecarboxamide ketol-isomerase (EC 5.3.1.16), encoded by FG07313_1.
- 1-(5-phospho-D-ribosyl)-5-[(5-phospho-D-ribosylamino)methylideneamino]imidazole-4-carboxamide(4-) <=> 1-(5-phosphoribosyl)-5'-AMP + H2O in the intracellular. 1-(5-phospho-D-ribosyl)-AMP 1,6-hydrolase (EC 3.5.4.19), encoded by FG00865_1.
- H(+) + diphosphate(3-) + 1-(5-phosphoribosyl)-5'-AMP <=> 1-(5-phospho-D-ribosyl)-ATP + H2O in the intracellular. Phosphoribosyl-ATP pyrophosphohydrolase (EC 3.6.1.31), encoded by FG00865_1.

Subsystem: Histidine metabolism